One subsystem of AGORA2 Campylobacter jejuni subsp jejuni 414, a genome-scale metabolic model of Campylobacter jejuni subsp jejuni 414, version 2.01: 11 reactions and 12 genes.

- N6-(1,2-Dicarboxyethyl)-AMP <-> AMP + Fumarate in the cytosol. adenylsuccinate lyase (EC 4.3.2.2), encoded by Campylobacter_jejuni_subsp_jejuni_414__.RAST.CDS.1514 or Campylobacter_jejuni_subsp_jejuni_414__.RAST.CDS.1853. Rhea 16856; KEGG R01083; MetaNetX MNXR95493.
- (S)-2-[5-Amino-1-(5-phospho-D-ribosyl)imidazole-4-carboxamido]succinate <-> 5-Amino-1-(5-Phospho-D-ribosyl)imidazole-4-carboxamide + Fumarate in the cytosol. adenylosuccinate lyase (EC 4.3.2.2), encoded by Campylobacter_jejuni_subsp_jejuni_414__.RAST.CDS.1514 or Campylobacter_jejuni_subsp_jejuni_414__.RAST.CDS.1853. MetaNetX MNXR95494.
- 10-Formyltetrahydrofolate + 5-Amino-1-(5-Phospho-D-ribosyl)imidazole-4-carboxamide <-> 5-Formamido-1-(5-phospho-D-ribosyl)imidazole-4-carboxamide + 5,6,7,8-Tetrahydrofolate in the cytosol. Phosphoribosylaminoimidazolecarboxamide Formyltransferase (EC 2.1.2.3), encoded by Campylobacter_jejuni_subsp_jejuni_414__.RAST.CDS.994 and Campylobacter_jejuni_subsp_jejuni_414__.RAST.CDS.994. Rhea 22195; KEGG R04560; MetaNetX MNXR95639.
- H2O + IMP <-> 5-Formamido-1-(5-phospho-D-ribosyl)imidazole-4-carboxamide in the cytosol. IMP Cyclohydrolase (EC 2.1.2.3, 3.5.4.10), encoded by Campylobacter_jejuni_subsp_jejuni_414__.RAST.CDS.994 and Campylobacter_jejuni_subsp_jejuni_414__.RAST.CDS.994. Rhea 18448; KEGG R01127; MetaNetX MNXR100783.
- L-glutamine + H2O + 5-Phospho-alpha-D-ribose 1-diphosphate -> L-glutamate + Diphosphate + 5-Phospho-beta-D-ribosylamine in the cytosol. Glutamine Phosphoribosyldiphosphate Amidotransferase (EC 2.4.2.14), encoded by Campylobacter_jejuni_subsp_jejuni_414__.RAST.CDS.100. Rhea 14908; KEGG R01072; MetaNetX MNXR100287.
- ATP + Glycine + 5-Phospho-beta-D-ribosylamine -> ADP + N1-(5-Phospho-D-ribosyl)glycinamide + H+ + phosphate in the cytosol. phosphoribosylglycinamide synthetase (EC 6.3.4.13), encoded by Campylobacter_jejuni_subsp_jejuni_414__.RAST.CDS.1311. MetaNetX MNXR69784.
- 10-Formyltetrahydrofolate + N1-(5-Phospho-D-ribosyl)glycinamide -> N2-Formyl-N1-(5-phospho-D-ribosyl)glycinamide + H+ + 5,6,7,8-Tetrahydrofolate in the cytosol. phosphoribosylglycinamide formyltransferase, irreversible (EC 2.1.2.2), encoded by Campylobacter_jejuni_subsp_jejuni_414__.RAST.CDS.92. MetaNetX MNXR2551.
- ATP + N2-Formyl-N1-(5-phospho-D-ribosyl)glycinamide + L-glutamine + H2O -> ADP + 2-(Formamido)-N1-(5-phospho-D-ribosyl)acetamidine + L-glutamate + H+ + phosphate in the cytosol. Phosphoribosylformylglycinamidine Synthase (EC 6.3.5.3), encoded by Campylobacter_jejuni_subsp_jejuni_414__.RAST.CDS.482 and Campylobacter_jejuni_subsp_jejuni_414__.RAST.CDS.481 and Campylobacter_jejuni_subsp_jejuni_414__.RAST.CDS.996. MetaNetX MNXR103165.
- ATP + 2-(Formamido)-N1-(5-phospho-D-ribosyl)acetamidine -> ADP + 5-amino-1-(5-phospho-D-ribosyl)imidazole + 2 H+ + phosphate in the cytosol. phosphoribosylaminoimidazole synthase (EC 6.3.3.1), encoded by Campylobacter_jejuni_subsp_jejuni_414__.RAST.CDS.1645. MetaNetX MNXR103157.
- 5-amino-1-(5-phospho-D-ribosyl)imidazole + ATP + Bicarbonate -> 5-amino-1-(5-phospho-D-ribosyl)imidazole-4-carboxylate + ADP + H+ + phosphate in the cytosol. Phosphoribosylaminoimidazole carboxylase (EC 4.1.1.21), encoded by unknown gene and Campylobacter_jejuni_subsp_jejuni_414__.RAST.CDS.757. MetaNetX MNXR79878.
- 5-amino-1-(5-phospho-D-ribosyl)imidazole-4-carboxylate + L-aspartate + ATP -> (S)-2-[5-Amino-1-(5-phospho-D-ribosyl)imidazole-4-carboxamido]succinate + ADP + H+ + phosphate in the cytosol. phosphoribosylaminoimidazolesuccinocarboxamide synthase (EC 6.3.2.6), encoded by Campylobacter_jejuni_subsp_jejuni_414__.RAST.CDS.480. MetaNetX MNXR103158.

Genes: Campylobacter_jejuni_subsp_jejuni_414__.RAST.CDS.1514, Campylobacter_jejuni_subsp_jejuni_414__.RAST.CDS.1853, Campylobacter_jejuni_subsp_jejuni_414__.RAST.CDS.994, Campylobacter_jejuni_subsp_jejuni_414__.RAST.CDS.757, Campylobacter_jejuni_subsp_jejuni_414__.RAST.CDS.92, Campylobacter_jejuni_subsp_jejuni_414__.RAST.CDS.100, Campylobacter_jejuni_subsp_jejuni_414__.RAST.CDS.1311, Campylobacter_jejuni_subsp_jejuni_414__.RAST.CDS.1645, Campylobacter_jejuni_subsp_jejuni_414__.RAST.CDS.480, Campylobacter_jejuni_subsp_jejuni_414__.RAST.CDS.482, Campylobacter_jejuni_subsp_jejuni_414__.RAST.CDS.481, Campylobacter_jejuni_subsp_jejuni_414__.RAST.CDS.996

Subsystem: Purine synthesis